Organism: Halorubrum halodurans. Proteins placed by automatic annotation (unreviewed entries).

Sub-pathway: (S)-tetrahydrodipicolinate from L-aspartate
Step 1 of 4: aspartate kinase (EC 2.7.2.4). Genes: DJ70_16330 (A0A256IAI0)
  L-aspartate + ATP = 4-phospho-L-aspartate + ADP [RHEA:23776]
Step 4 of 4: 4-hydroxy-tetrahydrodipicolinate reductase (EC 1.17.1.8). Genes: dapB (DJ70_01450, A0A256IR94)
  (S)-2,3,4,5-tetrahydrodipicolinate + NADP(+) + H2O = (2S,4S)-4-hydroxy-2,3,4,5-tetrahydrodipicolinate + NADPH + H(+) [RHEA:35331]
  (S)-2,3,4,5-tetrahydrodipicolinate + NAD(+) + H2O = (2S,4S)-4-hydroxy-2,3,4,5-tetrahydrodipicolinate + NADH + H(+) [RHEA:35323]

Sub-pathway: L-lysine from DL-2,6-diaminopimelate
Step 1 of 1: diaminopimelate decarboxylase (EC 4.1.1.20). Genes: lysA (DJ70_01460, A0A256IS01)
  meso-2,6-diaminopimelate + H(+) = L-lysine + CO2 [RHEA:15101]

Pathway: L-lysine biosynthesis via DAP pathway (amino-acid biosynthesis) in Halorubrum halodurans.
